beta-Lactam resistance - Acinetobacter tandoii
KEGG pathway atn01501
Organism: Acinetobacter tandoii (Prokaryotes > Bacteria > other Gammaproteobacteria > Acinetobacter)
Genes are placed on KEGG's reference pathway by orthology. The organism may not use every step.
Class: Human Diseases > Drug resistance: antimicrobial

Interactions and regulation (reference wiring, genes placed by orthology)
* beta-Lactam antibiotics inhibits ponA, mrdA, ftsI and the complex of FM020_03395 [acrB]/FM020_11995 [acrB] + FM020_11990 [acrA] + adeK/FM020_14790 [tolC].
* beta-Lactam antibiotics indirectly activates FM020_05020 [ampG].
* FM020_05020 [ampG] indirectly activates nagZ.

Genes
* FM020_05020: MFS transporter [K08218]
* nagZ (FM020_13430): beta-N-acetylhexosaminidase [K01207; EC 3.2.1.52]
* FM020_11990: efflux RND transporter periplasmic adaptor subunit [K03585]
* FM020_03395: multidrug efflux RND transporter permease subunit [K18138]
* FM020_11995: efflux RND transporter permease subunit [K18138]
* adeK (FM020_12000): multidrug efflux RND transporter AdeIJK outer membrane channel subunit AdeK [K18139]
* FM020_14790: TolC family outer membrane protein [K12340]
* ponA (FM020_00535): penicillin-binding protein PBP1a [K05366; EC 2.4.99.28, 3.4.16.4]
* mrdA (FM020_11505): penicillin-binding protein 2 [K05515; EC 3.4.16.4]
* ftsI (FM020_00510): penicillin-binding protein PBP3 [K03587; EC 3.4.16.4]
